Fatty acid beta-oxidation in Shouchella clausii KSM-K16

Class: Lipid metabolism. Proteins placed by automatic annotation (unreviewed entries).

Member: 3-hydroxyacyl-CoA dehydrogenase (EC 1.1.1.35). Genes: ABC2990 (Q5WDN6)
  a (3S)-3-hydroxyacyl-CoA + NAD(+) = a 3-oxoacyl-CoA + NADH + H(+) [RHEA:22432]
